MapMan bin: Secondary metabolism > terpenoids > cycloartenol biosynthesis > squalene epoxidase
Species: Brassica rapa
Database: MapMan bin assignment (PLAZA 5.0)
Identifier: 9.1.5.2
Parent bin: Secondary metabolism > terpenoids > cycloartenol biosynthesis

Genes assigned to this bin (8):
- BraA01t00126Z
- BraA02t09023Z
- BraA02t09024Z
- BraA04t16473Z
- BraA04t17365Z
- BraA06t26422Z
- BraA09t36305Z
- BraA09t37457Z
